Alanine, aspartate and glutamate metabolism - Corynebacterium argentoratense
KEGG pathway caz00250
Organism: Corynebacterium argentoratense (Prokaryotes > Bacteria > Actinomycetota > Corynebacterium)
The steps and any description are KEGG's general ones. This genome's genes are matched to them by orthology.
Class: Metabolism > Amino acid metabolism

## GABA (gamma-Aminobutyrate) shunt (module M00027, partly present)
Step 1: L-Glutamate => 4-Aminobutanoate. Reaction R00261. No gene is listed for this step.
Step 2: 4-Aminobutanoate <=> Succinate semialdehyde. 4-Aminobutanoate + 2-Oxoglutarate <=> Succinate semialdehyde + L-Glutamate (R01648, EC 2.6.1.19). Catalysed by 4-aminobutyrate aminotransferase / (S)-3-amino-2-methylpropionate transaminase / 5-aminovalerate transaminase: CARG_06980.
Step 3: Succinate semialdehyde => Succinate. Succinate semialdehyde + NAD+ + H2O <=> Succinate + NADH + H+ (R00713, EC 1.2.1.16). Catalysed by succinate-semialdehyde dehydrogenase / glutarate-semialdehyde dehydrogenase: CARG_06985. Alternatively: Succinate semialdehyde + NADP+ + H2O <=> Succinate + NADPH + H+ (R00714, EC 1.2.1.16, 1.2.1.79). Catalysed by succinate-semialdehyde dehydrogenase / glutarate-semialdehyde dehydrogenase: CARG_06985.

## Further reactions
- L-Glutamate <=> Ammonia + 2-Oxoglutarate. L-Glutamate + NADP+ + H2O <=> 2-Oxoglutarate + Ammonia + NADPH + H+ (R00248, EC 1.4.1.4). Catalysed by glutamate dehydrogenase (NADP+): CARG_06170.
- L-Glutamate => L-Glutamine. ATP + L-Glutamate + Ammonia <=> ADP + Orthophosphate + L-Glutamine (R00253, EC 6.3.1.2). Catalysed by glutamine synthetase: CARG_06900, CARG_06930.
- L-Glutamine => Ammonia + L-Glutamate. L-Glutamine + H2O <=> L-Glutamate + Ammonia (R00256, EC 3.5.1.2, 6.3.5.5). Catalysed by carbamoyl-phosphate synthase large subunit: CARG_05220; carbamoyl-phosphate synthase small subunit: CARG_05225; phosphoribosylformylglycinamidine synthase subunit PurQ / glutaminase: CARG_08470.
- L-Glutamine => Carbamoyl phosphate. 2 ATP + L-Glutamine + HCO3- + H2O <=> 2 ADP + Orthophosphate + L-Glutamate + Carbamoyl phosphate (R00575, EC 6.3.5.5). Catalysed by carbamoyl-phosphate synthase large subunit: CARG_05220; carbamoyl-phosphate synthase small subunit: CARG_05225.
- L-Glutamine => D-Glucosamine 6-phosphate. L-Glutamine + D-Fructose 6-phosphate <=> L-Glutamate + D-Glucosamine 6-phosphate (R00768, EC 2.6.1.16). Catalysed by glutamine---fructose-6-phosphate transaminase (isomerizing): CARG_08080.
- L-Glutamine => 5-Phosphoribosylamine. 5-Phosphoribosylamine + Diphosphate + L-Glutamate <=> L-Glutamine + 5-Phospho-alpha-D-ribose 1-diphosphate + H2O (R01072, EC 2.4.2.14). Catalysed by amidophosphoribosyltransferase: CARG_08445.
- L-Alanine <=> Pyruvate. L-Alanine + 2-Oxoglutarate <=> Pyruvate + L-Glutamate (R00258, EC 2.6.1.2). Catalysed by alanine-synthesizing transaminase: CARG_09025.
- L-Asparagine => L-Aspartate. L-Asparagine + H2O <=> L-Aspartate + Ammonia (R00485, EC 3.5.1.1). Catalysed by L-asparaginase: CARG_06585.
- L-Aspartate => Fumarate. L-Aspartate <=> Fumarate + Ammonia (R00490, EC 4.3.1.1). Catalysed by aspartate ammonia-lyase: CARG_04840.
- L-Aspartate <=> L-Asparagine. ATP + L-Aspartate + L-Glutamine + H2O <=> AMP + Diphosphate + L-Asparagine + L-Glutamate (R00578, EC 6.3.5.4). Catalysed by asparagine synthase (glutamine-hydrolysing): CARG_06820.
- L-Aspartate => N6-(1,2-Dicarboxyethyl)-AMP. GTP + IMP + L-Aspartate <=> GDP + Orthophosphate + N6-(1,2-Dicarboxyethyl)-AMP (R01135, EC 6.3.4.4). Catalysed by adenylosuccinate synthase: CARG_08915.
- N6-(1,2-Dicarboxyethyl)-AMP => Fumarate. N6-(1,2-Dicarboxyethyl)-AMP <=> Fumarate + AMP (R01083, EC 4.3.2.2). Catalysed by adenylosuccinate lyase: CARG_08505.
- L-Aspartate => N-Carbamoyl-L-aspartate. Carbamoyl phosphate + L-Aspartate <=> Orthophosphate + N-Carbamoyl-L-aspartate (R01397, EC 2.1.3.2). Catalysed by aspartate carbamoyltransferase catalytic subunit: CARG_05235.
- L-Aspartate => N-(L-Arginino)succinate. ATP + L-Citrulline + L-Aspartate <=> AMP + Diphosphate + N-(L-Arginino)succinate (R01954, EC 6.3.4.5). Catalysed by argininosuccinate synthase: CARG_04385.
- N-(L-Arginino)succinate => Fumarate. N-(L-Arginino)succinate <=> Fumarate + L-Arginine (R01086, EC 4.3.2.1). Catalysed by argininosuccinate lyase: CARG_04390.
